Pathway: Exopolysaccharide biosynthesis - Brucella vulpis
KEGG pathway bvl00543
Organism: Brucella vulpis (Prokaryotes > Bacteria > Alphaproteobacteria > Brucella)
Genes are placed on KEGG's reference pathway by orthology. The organism may not use every step.
Class: Metabolism > Glycan biosynthesis and metabolism

[Genes]
* cysE (BF3285c1_2074): serine acetyltransferase [K00640; EC 2.3.1.30]
